# Colanic Acid Building Blocks Biosynthesis (SMP0456086, PW474296)

Organism: Methylococcus capsulatus
Category: Metabolite Pathway / Metabolic
Propagated by homology from SMP0000967

## Description
The colonic acid building blocks biosynthesis starts with a Beta-D-Glucose undergoing a transport reaction mediated by a glucose PTS permease. The permease phosphorylates the Beta-D-Glucose, producing a Beta-D-Glucose 6-phosphate. This compound can either change to an Alpha-D-Glucose 6-phosphate spontaneously or into a fructose 6-phosphate through a glucose-6-phosphate isomerase. The latter compound can also be present in E.coli through the interaction of D-fructose and a mannose PTS permease which phosphorylate the D-fructose. Fructose 6-phosphate interacts in a reversible reaction with mannose-6-phosphate isomerase in order to produce a Alpha-D-mannose 6-phosphate. This compound can also be present in E.coli through the interaction of Alpha-D-mannose and a mannose PTS permease which phosphorylates the alpha-D-mannose. Alpha-D-mannose 6-phosphate interacts in a reversible reaction with a phosphomannomutase to produce a alpha-D-mannose 1-phosphate. This compound in turn with a hydrogen ion and gtp undergoes a reaction with a mannose-1-phosphate guanylyltransferase, releasing a pyrophosphate and producing a guanosine diphosphate mannose. Guanosine diphosphate mannose interacts with gdp-mannose 4,6-dehydratase releasing a water, and gdp-4-dehydro-6-deoxy-D-mannose. This compound in turn with hydrogen ion and NADPH interact with GDP-L-fucose synthase releasing NADP and producing a GDP-L-fucose. The Alpha-D-Glucose 6-phosphate interacts in a reversible reaction with phosphoglucomutase-1 to produce a alpha-D-glucose 1-phosphate. This in turn with UTP and hydrogen ion interact with UTP--glucose-1-phosphate uridyleltransferase releasing a pyrophosphate and UDP-glucose. UDP-glucose can either interact with galactose-1-phosphate uridylyltransferase to produce a UDP-galactose or in turn with NAD and water interact with UDP-glucose 6-dehydrogenase releasing a NADH and a hydrogen ion and producing a UDP-glucuronate. GDP-L-fucose, UDP-glucose, UDP-galactose and UDP-glucuronate are sugars that need to be activated in the form of nucleotide sugar prior to their assembly into colanic acid, also known as M antigen. Colanic acid is an extracellular polysaccharide which has been linked to a cluster of 19 genes(wca).

## Proteins
Phosphomannomutase; dTDP-glucose 4,6-dehydratase; GDP-L-fucose synthase; Phosphoglucosamine mutase; UTP--glucose-1-phosphate uridylyltransferase; Membrane protein; UDP-glucose 6-dehydrogenase; Transporter; Uncharacterized protein; Acetyltransferase component of pyruvate dehydrogenase complex

## Genes in the diagram
rfbB, fcl, glmM, gtaB, MCNOR_0537, udg, MCNOR_2447, MCNOR_3194, MCNOR_0499, MCNOR_1601, MCNOR_3041, cspE

## Compounds and other labels in the diagram
D-Fructose; Fructose 6-phosphate; GDP-4-Dehydro-6-deoxy-D-mannose; GDP-L-fucose; Glucose 6-phosphate; Guanosine diphosphate mannose; Guanosine triphosphate; Hydrogen Ion; NAD; NADH; NADP; NADPH; Protein; Pyrophosphate; Uridine diphosphategalactose; Uridine diphosphate glucose; Uridine diphosphate glucuronic acid; Uridine triphosphate; Water; α-D-glucose-1-phosphate; α-D-mannose; α-D-mannose 1-phosphate; α-D-Mannose 6-phosphate; β-D-Glucose; β-D-Glucose 6-phosphate

## Reactions among these elements
1. GDP-L-fucose + NADP <=> GDP-4-Dehydro-6-deoxy-D-mannose + NADPH; catalysed by GDP-L-fucose synthase
2. α-D-glucose-1-phosphate + Uridine triphosphate + Hydrogen Ion => Pyrophosphate + Uridine diphosphate glucose; catalysed by UTP--glucose-1-phosphate uridylyltransferase
3. Uridine diphosphate glucose + 2 NAD + Water => Uridine diphosphate glucuronic acid + 2 NADH; catalysed by UDP-glucose 6-dehydrogenase
4. α-D-Mannose 6-phosphate <=> α-D-Mannose 1-phosphate; catalysed by phosphomannomutase
5. β-D-Glucose 6-phosphate => Glucose 6-phosphate